Isopentenyl diphosphate biosynthesis via mevalonate pathway in Aspergillus novofumigatus IBT 16806

Class: Isoprenoid biosynthesis. Proteins placed by automatic annotation (unreviewed entries).

Sub-pathway: isopentenyl diphosphate from (R)-mevalonate
Step 1 of 3: mevalonate kinase (EC 2.7.1.36). Genes: P174DRAFT_442881 (A0A2I1C5X4)
  (R)-mevalonate + ATP = (R)-5-phosphomevalonate + ADP + H(+) [RHEA:17065]
Step 2 of 3: phosphomevalonate kinase (EC 2.7.4.2). Genes: P174DRAFT_402490 (A0A2I1CIB5)
  (R)-5-phosphomevalonate + ATP = (R)-5-diphosphomevalonate + ADP [RHEA:16341]
Step 3 of 3: diphosphomevalonate decarboxylase (EC 4.1.1.33). Genes: P174DRAFT_373259 (A0A2I1C639)
  (R)-5-diphosphomevalonate + ATP = isopentenyl diphosphate + ADP + CO2 + phosphate [RHEA:23732]
